IMP biosynthesis via salvage pathway in Flavobacterium nitrogenifigens

Class: Purine metabolism. Proteins placed by automatic annotation (unreviewed entries).

Sub-pathway: IMP from hypoxanthine
Step 1 of 1: hypoxanthine phosphoribosyltransferase (EC 2.4.2.8). Genes: SAMN06265220_10449 (A0A521EAY8), HNP37_003828 (A0A7W7J057)
  IMP + diphosphate = hypoxanthine + 5-phospho-alpha-D-ribose 1-diphosphate [RHEA:17973]
  GMP + diphosphate = guanine + 5-phospho-alpha-D-ribose 1-diphosphate [RHEA:25424]
